N-acetylneuraminate degradation in Amphilophus citrinellus

Class: Amino-sugar metabolism. Proteins placed by automatic annotation (unreviewed entries).

Sub-pathway: D-fructose 6-phosphate from N-acetylneuraminate
Step 4 of 5: N-acetylglucosamine-6-phosphate deacetylase (EC 3.5.1.25). Genes: ENSACIG00000019782.1 (A0A3Q0SL49)
  N-acetyl-D-glucosamine 6-phosphate + H2O = D-glucosamine 6-phosphate + acetate [RHEA:22936]

Not placed at a step:
Member: N-acylglucosamine 2-epimerase (EC 5.1.3.8). Genes: ENSACIG00000007320.1 (A0A3Q0RB12)
  an N-acyl-D-glucosamine = an N-acyl-D-mannosamine [RHEA:19033]
